Organism: Listeria aquatica FSL S10-1188. Proteins placed by automatic annotation (unreviewed entries).

Sub-pathway: D-glyceraldehyde 3-phosphate and glycerone phosphate from D-glucose
Step 2 of 4: glucose-6-phosphate isomerase (EC 5.3.1.9). Genes: pgi (MAQA_09626, W7ASB2)
  alpha-D-glucose 6-phosphate = beta-D-fructose 6-phosphate [RHEA:11816]
Step 3 of 4: 6-phosphofructokinase (EC 2.7.1.11). Genes: pfkA (MAQA_12106, W7AWY5)
  beta-D-fructose 6-phosphate + ATP = beta-D-fructose 1,6-bisphosphate + ADP + H(+) [RHEA:16109]

Sub-pathway: D-glyceraldehyde 3-phosphate from glycerone phosphate
Step 1 of 1: triose-phosphate isomerase (EC 5.3.1.1). Genes: tpiA (MAQA_10026, W7BE80)
  D-glyceraldehyde 3-phosphate = dihydroxyacetone phosphate [RHEA:18585]

Sub-pathway: pyruvate from D-glyceraldehyde 3-phosphate
Step 2 of 5: phosphoglycerate kinase (EC 2.7.2.3). Genes: pgk (MAQA_10031, W7ASG8)
  (2R)-3-phosphoglycerate + ATP = (2R)-3-phospho-glyceroyl phosphate + ADP [RHEA:14801]
Step 3 of 5: phosphoglycerate mutase (2,3-diphosphoglycerate-dependent) (EC 5.4.2.11); phosphoglycerate mutase (2,3-diphosphoglycerate-independent) (EC 5.4.2.12). Genes: gpmI (MAQA_10021, W7AWQ2), gpmA (MAQA_03161, W7BD10)
  (2R)-2-phosphoglycerate = (2R)-3-phosphoglycerate [RHEA:15901]
Step 4 of 5: phosphopyruvate hydratase (EC 4.2.1.11). Genes: eno (MAQA_10016, W7B5K4)
  (2R)-2-phosphoglycerate = phosphoenolpyruvate + H2O [RHEA:10164]
Step 5 of 5: pyruvate kinase (EC 2.7.1.40). Genes: MAQA_12111 (W7B4T8)
  pyruvate + ATP = phosphoenolpyruvate + ADP + H(+) [RHEA:18157]

Pathway: glycolysis (carbohydrate degradation) in Listeria aquatica FSL S10-1188.
